Staphylococcus debuckii SDB 2975

Carbohydrate-active enzymes of this genome, by CAZy family (locus or protein name [GenBank protein]).
Taxonomy ID: 2044912
Lineage: cellular organisms; Bacteria; Bacillati; Bacillota; Bacilli; Caryophanales; Staphylococcaceae; Staphylococcus
Glycoside Hydrolases (GH) in 13 proteins; GlycosylTransferases (GT) in 26 proteins; Carbohydrate Esterases (CE) in 1 proteins; Carbohydrate-Binding Modules (CBM) in 4 proteins

GH1 (2): CNQ82_05080 (LacG) [AYU54833.1]; CNQ82_01405 [AYU54164.1]
GH2 (1): CNQ82_11810 [AYU56082.1]
GH3 (1): CNQ82_01650 [AYU54211.1]
GH13 (1): CNQ82_00545 (TreC) [AYU54005.1]
GH32 (1): CNQ82_09645 [AYU55676.1]
GH73 (3): CNQ82_01230 [AYU54133.1]; CNQ82_11015 [AYU55926.1]; CNQ82_08670 [AYU55529.1]
GH170 (1): CNQ82_02845 [AYU54421.1]
GHnc (3): CNQ82_11550 [AYU56031.1]; CNQ82_09910 [AYU55721.1]; CNQ82_09900 [AYU55719.1]
GT2 (7): CNQ82_00765 [AYU54046.1]; CNQ82_03040 [AYU54459.1]; CNQ82_02760 [AYU54407.1]; CNQ82_02605 [AYU54381.1]; CNQ82_03015 [AYU54454.1]; CNQ82_01435 [AYU56328.1]; CNQ82_12555 [AYU56217.1]
GT4 (10): CNQ82_03010 [AYU54453.1]; CNQ82_03000 [AYU54451.1]; CNQ82_03005 [AYU54452.1]; CNQ82_02730 [AYU54403.1]; CNQ82_02515 (GtfA) [AYU54366.1]; CNQ82_02615 [AYU54383.1]; CNQ82_11320 [AYU55985.1]; CNQ82_07300 (BshA) [AYU55263.1]; CNQ82_05990 [AYU55009.1]; CNQ82_05985 [AYU55008.1]
GT8 (1): CNQ82_02520 (GtfB) [AYU54367.1]
GT26 (1): CNQ82_12585 [AYU56223.1]
GT28 (2): CNQ82_04840 [AYU54790.1]; CNQ82_07140 [AYU55232.1]
GT51 (3): CNQ82_08480 [AYU55491.1]; CNQ82_07260 [AYU55255.1]; CNQ82_09215 [AYU55595.1]
GT119 (2): CNQ82_09835 [AYU55707.1]; CNQ82_05425 [AYU54901.1]
CE9 (1): CNQ82_03235 (NagA) [AYU54492.1]
CBM50 (1): CNQ82_07400 [AYU55282.1]
CBM50+CBM50 (2): CNQ82_03705 [AYU54579.1]; CNQ82_12460 [AYU56199.1]
CBM50+CBM50+CBM50 (1): CNQ82_00615 [AYU54018.1]